Pathway: Teichoic acid biosynthesis - Anaeromyxobacter sp. Fw109-5
KEGG pathway afw00552
Organism: Anaeromyxobacter sp. Fw109-5 (Prokaryotes > Bacteria > Myxococcota > Anaeromyxobacter)
The steps and any description are KEGG's general ones. This genome's genes are matched to them by orthology.
Class: Metabolism > Glycan biosynthesis and metabolism

## Reactions
- di-trans,poly-cis-Undecaprenyl diphosphate => di-trans,poly-cis-Undecaprenyl phosphate. di-trans,poly-cis-Undecaprenyl diphosphate + H2O <=> di-trans,poly-cis-Undecaprenyl phosphate + Orthophosphate (R05627, EC 3.6.1.27). Catalysed by undecaprenyl-diphosphatase: Anae109_0163.
- Phosphatidylglycerol + Glc2-DAG => GroP-Glc2DAG. Phosphatidylglycerol + Glc2-DAG <=> 1,2-Diacyl-sn-glycerol + GroP-Glc2DAG (R12900, EC 2.7.8.20). Catalysed by lipoteichoic acid synthase: Anae109_1028.
- Phosphatidylglycerol + GroP-Glc2DAG => Polyglycerolphosphate lipoteichoic acid. n Phosphatidylglycerol + GroP-Glc2DAG <=> n 1,2-Diacyl-sn-glycerol + Polyglycerolphosphate lipoteichoic acid (R12901). Catalysed by lipoteichoic acid synthase: Anae109_1028.
- Phosphatidylglycerol + GroP-Gal-Glc-DAG => Polyglycerolphosphate lipoteichoic acid. n Phosphatidylglycerol + GroP-Gal-Glc-DAG <=> n 1,2-Diacyl-sn-glycerol + Polyglycerolphosphate lipoteichoic acid (R12813). Catalysed by lipoteichoic acid synthase: Anae109_1028.
